Pathway: Glycosphingolipid biosynthesis - ganglio series - Diachasma alloeum
KEGG pathway dam00604
Organism: Diachasma alloeum (Eukaryotes > Animals > Insects > Hymenoptera)
Genes are placed on KEGG's reference pathway by orthology. The organism may not use every step.
Class: Metabolism > Glycan biosynthesis and metabolism

Reactions:
GM1 => GM2. GM1 + H2O <=> GM2 + D-Galactose (R06010, EC 3.2.1.23). Catalysed by beta-galactosidase: 107035557.
GM2 => GM3. GM2 + H2O <=> GM3 + N-Acetyl-D-galactosamine (R06004, EC 3.2.1.52). Catalysed by hexosaminidase: 107035691, Hexo1 (107042128), 107039484.

Other genes on the map:
107046209: acetyl-coenzyme A transporter 1 [K03372; EC 2.3.1.-]
